Organism: Nakamurella panacisegetis. Proteins placed by automatic annotation (unreviewed entries).

Sub-pathway: IMP from hypoxanthine
Step 1 of 1: hypoxanthine phosphoribosyltransferase (EC 2.4.2.8). Genes: SAMN04515671_2425 (A0A1H0NPC5)
  IMP + diphosphate = hypoxanthine + 5-phospho-alpha-D-ribose 1-diphosphate [RHEA:17973]
  GMP + diphosphate = guanine + 5-phospho-alpha-D-ribose 1-diphosphate [RHEA:25424]

Pathway: IMP biosynthesis via salvage pathway (purine metabolism) in Nakamurella panacisegetis.
